# gemcitabine pharmacodynamics pathway

Organism: Heterocephalus glaber
Source: Rat Genome Database Pathway Ontology annotations
Evidence codes: ISO sequence orthology

The pathway of gemcitabine-target interaction and of the biochemical or physiological responses to drug. Gemcitabine is a cytidine analogue that is administered as a prodrug for the treatment of certain types of cancer. The diphosphate form is an inhibitor of ribonucleotide reductases, essential enzymes of deoxyribonucleotide synthesis. Genetic variations can cause differences in the response of the organism to the drug.

Genes annotated directly: ISO from SMPDB (13):
Nt5c Slc28a3 Cmpk1 Rrm2 Slc29a1 Rrm2b Rrm1 Dck LOC101723532 Slc28a1 Dctd Tyms Ctps1

Identifier: PW:0000760
Parent terms: is a gemcitabine pathway
